EMBL GEMs Caloramator quimbayensis USBA 833: genome-scale metabolic model of Caloramator quimbayensis USBA 833
Built automatically with CarveMe from the RefSeq genome (Machado et al. 2018, PMID 30192979).

The model has 1193 reactions, 910 metabolites and 639 genes. Metabolites by compartment: cytosol 673, extracellular space 129, periplasm 108.
The model file names no subsystems; reactions are grouped by the subsystem or pathway that their identifiers have in BiGG, VMH, KEGG or MetaCyc, so a group may be only a fragment of its pathway.

Subsystems (reactions, genes):
- Exchange and demand reactions: 129, 0
- Cell Envelope Biosynthesis: 101, 33
- Glycerophospholipid metabolism: 88, 14
- Nucleotide Salvage Pathway: 85, 49
- Cofactor and Prosthetic Group Biosynthesis: 81, 60
- Alternate Carbon Metabolism: 78, 77
- Transport, Inner Membrane: 69, 36
- Transport: 68, 82
- Inorganic Ion Transport and Metabolism: 32, 8
- Transport, extracellular: 31, 26
- Transport, Outer Membrane Porin: 26, 0
- Membrane Lipid Metabolism: 25, 9
- Arginine and proline metabolism: 25, 19
- Purine and Pyrimidine Biosynthesis: 22, 24
- Glycolysis / Gluconeogenesis: 19, 35
- Murein Recycling: 15, 8
- Tyrosine, Tryptophan, and Phenylalanine Metabolism: 15, 21
- Threonine and Lysine Metabolism: 14, 25
- Cysteine Metabolism: 13, 11
- Reactions with no subsystem: 13, 15
- Histidine metabolism: 12, 13
- Pyruvate metabolism: 11, 22
- Folate Metabolism: 11, 12
- Valine, leucine, and isoleucine metabolism: 10, 5
- Pentose phosphate pathway: 10, 13
- Amino acids and related molecules: 9, 6
- Citric Acid Cycle: 8, 8
- Glycine and Serine Metabolism: 8, 11
- Murein Biosynthesis: 8, 3
- Energy Metabolism: 7, 19
- Nitrogen metabolism: 6, 3
- Methionine Metabolism: 6, 5
- Carbohydrates and related molecules: 6, 4
- NAD Metabolism: 6, 4
- Nucleotides and nucleic acids: 5, 1
- Alanine and Aspartate Metabolism: 5, 7
- Anaplerotic Reactions: 5, 5
- 4 hydroxyphenylacetate catabolism: 4, 2
- Nucleotide Metabolism: 4, 4
- Oxidative Phosphorylation: 4, 5
- Pyrimidine metabolism: 4, 4
- Putative Transporters: 4, 1
- Galactose metabolism: 4, 4
- Glutamate metabolism: 4, 5
- Lysine biosynthesis: 3, 2
- TCA cycle: 3, 3
- Starch metabolism: 3, 2
- Butanoate metabolism: 3, 2
- Fructose and mannose metabolism: 3, 2
- Transport, Outer Membrane: 3, 0
- Glyoxylate Metabolism: 3, 1
- PHAs Metabolism: 2, 0
- Tyrosine metabolism: 2, 1
- cyanophycin metabolism: 2, 2
- Membrane bioenergetics: 2, 1
- Folate biosynthesis: 2, 0
- Riboflavin metabolism: 2, 2
- Fatty Acid Metabolism: 2, 0
- Glyoxylate and dicarboxylate metabolism: 2, 1
- Methylglyoxal Metabolism: 2, 3
- Central Metabolism: 2, 3
- Biomass and maintenance functions: 2, 3
- Amino Acid Metabolism: 2, 4
- ATP-driven transport: 2, 5
- Pentose and glucuronate interconversions: 2, 1
- Glycine, serine, alanine, and threonine metabolism: 2, 2
- Urea cycle and metabolism of amino groups: 1, 0
- Nucleotides: 1, 1
- IMP Biosynthesis: 1, 1
- ARG transport: 1, 1
- Coenzymes and prosthetic groups: 1, 0
- Cellulose Metabolism: 1, 1
- Glycerolipid metabolism: 1, 1
- Pyrimidine catabolism: 1, 1
- Glycine, serine and threonine metabolism: 1, 4
- One carbon pool by folate: 1, 1
- Glycogen Metabolism: 1, 1
- Calvin cycle/Pentose phosphate pathway: 1, 0
- Nitrite metabolism: 1, 1
- Citrate cycle (TCA cycle): 1, 1
- Channel-type facilitator: 1, 5
- Vitamins and Cofactor Biosynthesis: 1, 1
- Photosynthesis: 1, 1
- Starch and sucrose metabolism: 1, 1
- Wood Ljungadhl Pathway: 1, 0
- Nicotinate and nicotinamide metabolism: 1, 1
- Nitrate Reduction Pathway: 1, 0
- Raffinose Metabolism: 1, 1
- Alternate Carbon source: 1, 1
- Secondary transporters: 1, 1
- Cofactor Metabolism: 1, 0
- Glycogen and sucrose metabolism: 1, 1
- Oxidoreduction of electron transfer metabolites: 1, 0
- SUCC transport: 1, 1
- Thiamine metabolism: 1, 0
- Tryptophan metabolism: 1, 2
- Aminosugar metabolism: 1, 2
- UREA CYCLE: 1, 0

Biomass reaction Biomass reaction: 0.000215957 10-Formyltetrahydrofolate + 0.497466 L-Alanine + 0.000215957 S-Adenosyl-L-methionine + 0.286451 L-Arginine + 0.233442 L-Asparagine + 0.233442 L-Aspartate + 52.4155 ATP + 0.00504062 Calcium + 0.00504062 Chloride + 0.000557809 Coenzyme A + 9.68419e-05 Co2+ + 0.129292 CTP + 0.000686609 Cu2+ + 0.0886878 L-Cysteine + 0.0253397 DATP + 0.0261638 DCTP + 0.0261638 DGTP + 0.0253397 DTTP + 0.000215957 Flavin adenine dinucleotide oxidized + 0.00650293 Fe2+ + 0.00756142 Fe3+ + 0.254849 L-Glutamine + 0.254849 L-Glutamate + 0.59329 Glycine + 0.208303 GTP + 47.0666 H2O + 0.0917461 L-Histidine + 0.281354 L-Isoleucine + 0.189029 Potassium + 0.436303 L-Leucine + 0.332324 L-Lysine + 0.148832 L-Methionine + 0.00840103 Magnesium + 0.000215957 5,10-Methylenetetrahydrofolate + 0.000669178 Mn2+ + 9.68419e-05 Menaquinol 8 + 0.00177318 Nicotinamide adenine dinucleotide + 0.000432883 Nicotinamide adenine dinucleotide phosphate + 0.179414 L-Phenylalanine + 0.214074 L-Proline + 0.000215957 Pyridoxal 5'-phosphate + 0.000215957 Riboflavin + 0.208977 L-Serine + 0.004201 Sulfate + 0.000215957 5,6,7,8-Tetrahydrofolate + 0.000215957 Thiamine diphosphate + 0.245675 L-Threonine + 0.0550478 L-Tryptophan + 0.133541 L-Tyrosine + 0.0968419 Undecaprenyl-diphospho-N-acetylmuramoyl-(N-acetylglucosamine)-L-ala-D-glu-meso-2,6-diaminopimeloyl-D-ala-D-ala + 0.139553 UTP + 0.409798 L-Valine + 0.000330231 Zinc => 52.2462 ADP + 52.2462 H+ + 52.242 Phosphate + 0.749462 Diphosphate